A KEGG organism pathway
Organism: Mycobacterium canettii CIPT 140070017 (Prokaryotes > Bacteria > Actinomycetota > Mycobacterium)
The steps and any description are KEGG's general ones. This genome's genes are matched to them by orthology.

Reaction sequence 1:
1) Ammonia => L-Glutamine. ATP + L-Glutamate + Ammonia <=> ADP + Orthophosphate + L-Glutamine (R00253, EC 6.3.1.2). Catalysed by glutamine synthetase: glnA (BN45_50144), glnA (BN45_50548), glnA (BN45_50550), glnA (BN45_51258).
2) L-Glutamine => Carbamoyl phosphate. 2 ATP + L-Glutamine + HCO3- + H2O <=> 2 ADP + Orthophosphate + L-Glutamate + Carbamoyl phosphate (R00575, EC 6.3.5.5). Catalysed by carbamoyl-phosphate synthase large subunit: carB (BN45_30474); carbamoyl-phosphate synthase small subunit: carA (BN45_30473).
3) Carbamoyl phosphate => L-Citrulline. Carbamoyl phosphate + L-Ornithine <=> Orthophosphate + L-Citrulline (R01398, EC 2.1.3.3). Catalysed by ornithine carbamoyltransferase: argF (BN45_40129).
4) L-Citrulline => N-(L-Arginino)succinate. ATP + L-Citrulline + L-Aspartate <=> AMP + Diphosphate + N-(L-Arginino)succinate (R01954, EC 6.3.4.5). Catalysed by argininosuccinate synthase: argG (BN45_40131).
5) N-(L-Arginino)succinate => L-Arginine. N-(L-Arginino)succinate <=> Fumarate + L-Arginine (R01086, EC 4.3.2.1). Catalysed by argininosuccinate lyase: argH (BN45_40132).
6) L-Arginine => CO2 + Ammonia. L-Arginine + 2 H2O <=> L-Ornithine + CO2 + 2 Ammonia (R13308, EC 3.5.3.27). Catalysed by arginine dihydrolase: BN45_50680.

Reaction sequence 2:
1) L-Glutamate => N-Acetyl-L-glutamate. Acetyl-CoA + L-Glutamate <=> CoA + N-Acetyl-L-glutamate (R00259, EC 2.3.1.1). Catalysed by amino-acid N-acetyltransferase: BN45_51131; glutamate N-acetyltransferase / amino-acid N-acetyltransferase: argJ (BN45_40126); N-acetylglutamate synthase: BN45_10468.
2) N-Acetyl-L-glutamate => N-Acetyl-L-glutamate 5-phosphate. ATP + N-Acetyl-L-glutamate <=> ADP + N-Acetyl-L-glutamate 5-phosphate (R02649, EC 2.7.2.8). Catalysed by acetylglutamate kinase: argB (BN45_40127).
3) N-Acetyl-L-glutamate 5-phosphate => N-Acetyl-L-glutamate 5-semialdehyde. N-Acetyl-L-glutamate 5-semialdehyde + Orthophosphate + NADP+ <=> N-Acetyl-L-glutamate 5-phosphate + NADPH + H+ (R03443, EC 1.2.1.38). Catalysed by N-acetyl-gamma-glutamyl-phosphate reductase: argC (BN45_40125).
4) N-Acetyl-L-glutamate 5-semialdehyde => N-Acetylornithine. N-Acetylornithine + 2-Oxoglutarate <=> N-Acetyl-L-glutamate 5-semialdehyde + L-Glutamate (R02283, EC 2.6.1.11). Catalysed by acetylornithine/N-succinyldiaminopimelate aminotransferase: argD (BN45_40128).
5) N-Acetylornithine <=> L-Ornithine. N-Acetylornithine + L-Glutamate <=> L-Ornithine + N-Acetyl-L-glutamate (R02282, EC 2.3.1.35). Catalysed by glutamate N-acetyltransferase / amino-acid N-acetyltransferase: argJ.

Further reactions:
* L-Glutamate <=> Ammonia. L-Glutamate + NAD+ + H2O <=> 2-Oxoglutarate + Ammonia + NADH + H+ (R00243, EC 1.4.1.2). Catalysed by glutamate dehydrogenase: gdh (BN45_50860).
* L-Arginine <=> L-Citrulline. L-Arginine + H2O <=> L-Citrulline + Ammonia (R00552, EC 3.5.3.6). Catalysed by arginine deiminase: arcA (BN45_30033).
* L-Glutamine => Ammonia. L-Glutamine + H2O <=> L-Glutamate + Ammonia (R00256, EC 3.5.1.2, 6.3.5.5). Catalysed by carbamoyl-phosphate synthase large subunit: carB; carbamoyl-phosphate synthase small subunit: carA; phosphoribosylformylglycinamidine synthase subunit PurQ / glutaminase: purQ (BN45_20058).
* Urea => Ammonia + HCO3-. Urea + 2 H2O <=> HCO3- + 2 Ammonia (R13420, EC 3.5.1.5). Catalysed by urease subunit alpha: ureC (BN45_50114); urease subunit beta: ureB (BN45_50113); urease subunit gamma: ureA (BN45_50112).
* 2-Oxoglutarate => L-Glutamate. L-Alanine + 2-Oxoglutarate <=> Pyruvate + L-Glutamate (R00258, EC 2.6.1.2). Catalysed by alanine-synthesizing transaminase: aspC (BN45_10371).

The pathway described above: Arginine biosynthesis - Mycobacterium canettii CIPT 140070017
KEGG pathway mcz00220
Class: Metabolism > Amino acid metabolism

Modules complete in this genome:
* Ornithine biosynthesis, glutamate => ornithine (M00028)
* Arginine biosynthesis, ornithine => arginine (M00844)
* Ornithine-ammonia cycle (M00978)
